Phosphatidylethanolamine biosynthesis in Temnothorax curvispinosus

Class: Phospholipid metabolism. Proteins placed by automatic annotation (unreviewed entries).

Sub-pathway: phosphatidylethanolamine from CDP-diacylglycerol
Step 2 of 2: phosphatidylserine decarboxylase (EC 4.1.1.65). Genes: LOC112455034 (A0A6J1PT98)
  a 1,2-diacyl-sn-glycero-3-phospho-L-serine + H(+) = a 1,2-diacyl-sn-glycero-3-phosphoethanolamine + CO2 [RHEA:20828]

Not placed at a step:
Other members. Genes: LOC112457295 (A0A6J1Q1I0)
